Peptide metabolism in Aeromonas media ARB13
Subsystem of AGORA2 Aeromonas media ARB13, a genome-scale metabolic model of Aeromonas media ARB13, version 2.01. It holds 18 reactions and 7 genes.

1. Hydrolysis of L-alanyl-L-aspartate, EC 3.4.11.23
   L-alanyl-L-aspartate + H2O ⇌ L-alanine + L-aspartate  (cytosol)
   Genes: Aeromonas_media_ARB13__.RAST.CDS.2176 or Aeromonas_media_ARB13__.RAST.CDS.554 or Aeromonas_media_ARB13__.RAST.CDS.2759 or Aeromonas_media_ARB13__.RAST.CDS.1557 or (Aeromonas_media_ARB13__.RAST.CDS.2669 or Aeromonas_media_ARB13__.RAST.CDS.2671) or Aeromonas_media_ARB13__.RAST.CDS.1579

2. Hydrolysis of L-alanyl-L-glutamine, EC 3.4.11.23
   L-alanyl-L-glutamine + H2O ⇌ L-alanine + L-glutamine  (cytosol)
   Genes: Aeromonas_media_ARB13__.RAST.CDS.2176 or Aeromonas_media_ARB13__.RAST.CDS.554 or Aeromonas_media_ARB13__.RAST.CDS.2759 or Aeromonas_media_ARB13__.RAST.CDS.1557 or (Aeromonas_media_ARB13__.RAST.CDS.2671 or Aeromonas_media_ARB13__.RAST.CDS.2669) or Aeromonas_media_ARB13__.RAST.CDS.1579

3. Hydrolysis of L-alanyl-L-glutamate, EC 3.4.11.23
   L-alanyl-L-glutamate + H2O ⇌ L-alanine + L-glutamate  (cytosol)
   Genes: Aeromonas_media_ARB13__.RAST.CDS.2176 or Aeromonas_media_ARB13__.RAST.CDS.554 or Aeromonas_media_ARB13__.RAST.CDS.2759 or Aeromonas_media_ARB13__.RAST.CDS.1557 or (Aeromonas_media_ARB13__.RAST.CDS.2669 or Aeromonas_media_ARB13__.RAST.CDS.2671) or Aeromonas_media_ARB13__.RAST.CDS.1579

4. Hydrolysis of L-alanylglycine, EC 3.4.11.23
   L-alanylglycine + H2O ⇌ L-alanine + Glycine  (cytosol)
   Genes: Aeromonas_media_ARB13__.RAST.CDS.2176 or Aeromonas_media_ARB13__.RAST.CDS.554 or Aeromonas_media_ARB13__.RAST.CDS.2759 or Aeromonas_media_ARB13__.RAST.CDS.1557 or (Aeromonas_media_ARB13__.RAST.CDS.2671 or Aeromonas_media_ARB13__.RAST.CDS.2669) or Aeromonas_media_ARB13__.RAST.CDS.1579

5. Hydrolysis of L-alanyl-L-histidine, EC 3.4.11.23
   L-alanyl-L-histidine + H2O ⇌ L-alanine + L-histidine  (cytosol)
   Genes: Aeromonas_media_ARB13__.RAST.CDS.2176 or Aeromonas_media_ARB13__.RAST.CDS.554 or Aeromonas_media_ARB13__.RAST.CDS.2759 or Aeromonas_media_ARB13__.RAST.CDS.1557 or (Aeromonas_media_ARB13__.RAST.CDS.2669 or Aeromonas_media_ARB13__.RAST.CDS.2671) or Aeromonas_media_ARB13__.RAST.CDS.1579

6. Hydrolysis of L-alanyl-L-leucine, EC 3.4.11.23
   L-alanyl-L-leucine + H2O ⇌ L-alanine + L-leucine  (cytosol)
   Genes: Aeromonas_media_ARB13__.RAST.CDS.2176 or Aeromonas_media_ARB13__.RAST.CDS.554 or Aeromonas_media_ARB13__.RAST.CDS.2759 or Aeromonas_media_ARB13__.RAST.CDS.1557 or (Aeromonas_media_ARB13__.RAST.CDS.2671 or Aeromonas_media_ARB13__.RAST.CDS.2669) or Aeromonas_media_ARB13__.RAST.CDS.1579

7. Hydrolysis of L-alanyl-L-threonine, EC 3.4.11.23
   L-alanyl-L-threonine + H2O ⇌ L-alanine + L-threonine  (cytosol)
   Genes: Aeromonas_media_ARB13__.RAST.CDS.2176 or Aeromonas_media_ARB13__.RAST.CDS.554 or Aeromonas_media_ARB13__.RAST.CDS.2759 or Aeromonas_media_ARB13__.RAST.CDS.1557 or (Aeromonas_media_ARB13__.RAST.CDS.2669 or Aeromonas_media_ARB13__.RAST.CDS.2671) or Aeromonas_media_ARB13__.RAST.CDS.1579

8. Hydrolysis of L-methionyl-L-alanine, EC 3.4.11.23
   H2O + L-methionyl-L-alanine ⇌ L-alanine + L-methionine  (cytosol)
   Genes: Aeromonas_media_ARB13__.RAST.CDS.2176 or Aeromonas_media_ARB13__.RAST.CDS.554 or Aeromonas_media_ARB13__.RAST.CDS.2759 or Aeromonas_media_ARB13__.RAST.CDS.1557 or (Aeromonas_media_ARB13__.RAST.CDS.2671 or Aeromonas_media_ARB13__.RAST.CDS.2669) or Aeromonas_media_ARB13__.RAST.CDS.1579

9. Hydrolysis of Glycyl-L-methionine, EC 3.4.11.23
   Glycyl-L-methionine + H2O ⇌ Glycine + L-methionine  (cytosol)
   Genes: Aeromonas_media_ARB13__.RAST.CDS.2176 or Aeromonas_media_ARB13__.RAST.CDS.554 or Aeromonas_media_ARB13__.RAST.CDS.2759 or Aeromonas_media_ARB13__.RAST.CDS.1557 or (Aeromonas_media_ARB13__.RAST.CDS.2671 or Aeromonas_media_ARB13__.RAST.CDS.2669) or Aeromonas_media_ARB13__.RAST.CDS.1579

10. Hydrolysis of Glycyl-L-asparagine, EC 3.4.11.23
   Glycyl-L-asparagine + H2O ⇌ L-asparagine + Glycine  (cytosol)
   Genes: Aeromonas_media_ARB13__.RAST.CDS.2176 or Aeromonas_media_ARB13__.RAST.CDS.554 or Aeromonas_media_ARB13__.RAST.CDS.2759 or Aeromonas_media_ARB13__.RAST.CDS.1557 or (Aeromonas_media_ARB13__.RAST.CDS.2671 or Aeromonas_media_ARB13__.RAST.CDS.2669) or Aeromonas_media_ARB13__.RAST.CDS.1579

11. Hydrolysis of Glycyl-L-aspartate, EC 3.4.11.23
   Glycyl-L-aspartate + H2O ⇌ L-aspartate + Glycine  (cytosol)
   Genes: Aeromonas_media_ARB13__.RAST.CDS.2176 or Aeromonas_media_ARB13__.RAST.CDS.554 or Aeromonas_media_ARB13__.RAST.CDS.2759 or Aeromonas_media_ARB13__.RAST.CDS.1557 or (Aeromonas_media_ARB13__.RAST.CDS.2671 or Aeromonas_media_ARB13__.RAST.CDS.2669) or Aeromonas_media_ARB13__.RAST.CDS.1579

12. Hydrolysis of Glycyl-L-glutamine, EC 3.4.11.23
   Glycyl-L-glutamine + H2O ⇌ L-glutamine + Glycine  (cytosol)
   Genes: Aeromonas_media_ARB13__.RAST.CDS.2176 or Aeromonas_media_ARB13__.RAST.CDS.554 or Aeromonas_media_ARB13__.RAST.CDS.2759 or Aeromonas_media_ARB13__.RAST.CDS.1557 or (Aeromonas_media_ARB13__.RAST.CDS.2671 or Aeromonas_media_ARB13__.RAST.CDS.2669) or Aeromonas_media_ARB13__.RAST.CDS.1579

13. Hydrolysis of Glycyl-L-glutamate, EC 3.4.11.23
   Glycyl-L-glutamate + H2O ⇌ L-glutamate + Glycine  (cytosol)
   Genes: Aeromonas_media_ARB13__.RAST.CDS.2176 or Aeromonas_media_ARB13__.RAST.CDS.554 or Aeromonas_media_ARB13__.RAST.CDS.2759 or Aeromonas_media_ARB13__.RAST.CDS.1557 or (Aeromonas_media_ARB13__.RAST.CDS.2669 or Aeromonas_media_ARB13__.RAST.CDS.2671) or Aeromonas_media_ARB13__.RAST.CDS.1579

14. Hydrolysis of Glycylleucine, EC 3.4.11.2
   Glycylleucine + H2O ⇌ Glycine + L-leucine  (cytosol)
   Genes: Aeromonas_media_ARB13__.RAST.CDS.2176 or Aeromonas_media_ARB13__.RAST.CDS.554 or Aeromonas_media_ARB13__.RAST.CDS.2759 or Aeromonas_media_ARB13__.RAST.CDS.1557 or (Aeromonas_media_ARB13__.RAST.CDS.2669 or Aeromonas_media_ARB13__.RAST.CDS.2671) or Aeromonas_media_ARB13__.RAST.CDS.1579

15. Hydrolysis of Glycylphenylalanine, EC 3.4.11.2
   Glycylphenylalanine + H2O ⇌ Glycine + L-phenylalanine  (cytosol)
   Genes: Aeromonas_media_ARB13__.RAST.CDS.2176 or Aeromonas_media_ARB13__.RAST.CDS.554 or Aeromonas_media_ARB13__.RAST.CDS.2759 or Aeromonas_media_ARB13__.RAST.CDS.1557 or (Aeromonas_media_ARB13__.RAST.CDS.2671 or Aeromonas_media_ARB13__.RAST.CDS.2669) or Aeromonas_media_ARB13__.RAST.CDS.1579

16. Hydrolysis of Prolylglycine, EC 3.4.13.18
   Glycylproline + H2O ⇌ Glycine + L-proline  (cytosol)
   Genes: Aeromonas_media_ARB13__.RAST.CDS.2176 or Aeromonas_media_ARB13__.RAST.CDS.554 or Aeromonas_media_ARB13__.RAST.CDS.2759 or Aeromonas_media_ARB13__.RAST.CDS.1557 or (Aeromonas_media_ARB13__.RAST.CDS.2669 or Aeromonas_media_ARB13__.RAST.CDS.2671) or Aeromonas_media_ARB13__.RAST.CDS.1579

17. Hydrolysis of Glycyl-L-tyrosine, EC 3.4.11.23
   Glycyl-L-tyrosine + H2O ⇌ Glycine + L-tyrosine  (cytosol)
   Genes: Aeromonas_media_ARB13__.RAST.CDS.2176 or Aeromonas_media_ARB13__.RAST.CDS.554 or Aeromonas_media_ARB13__.RAST.CDS.2759 or Aeromonas_media_ARB13__.RAST.CDS.1557 or (Aeromonas_media_ARB13__.RAST.CDS.2669 or Aeromonas_media_ARB13__.RAST.CDS.2671) or Aeromonas_media_ARB13__.RAST.CDS.1579

18. Gly-Cys aminopeptidase
   Gly-Cys + H2O → L-cysteine + Glycine  (cytosol)
   Genes: Aeromonas_media_ARB13__.RAST.CDS.2176 or Aeromonas_media_ARB13__.RAST.CDS.554 or Aeromonas_media_ARB13__.RAST.CDS.2759 or Aeromonas_media_ARB13__.RAST.CDS.1557 or (Aeromonas_media_ARB13__.RAST.CDS.2671 or Aeromonas_media_ARB13__.RAST.CDS.2669) or Aeromonas_media_ARB13__.RAST.CDS.1579